Pathway: Acarbose and validamycin biosynthesis - Acinetobacter bouvetii
KEGG pathway abou00525
Organism: Acinetobacter bouvetii (Prokaryotes > Bacteria > other Gammaproteobacteria > Acinetobacter)
The steps and any description are KEGG's general ones. This genome's genes are matched to them by orthology.
Class: Metabolism > Biosynthesis of other secondary metabolites

Reactions
D-Glucose 1-phosphate => dTDP-glucose. dTTP + D-Glucose 1-phosphate <=> Diphosphate + dTDP-glucose (R02328, EC 2.7.7.24). Catalysed by glucose-1-phosphate thymidylyltransferase: rmlA (ACBO_05720).
dTDP-glucose => dTDP-4-oxo-6-deoxy-D-glucose. dTDP-glucose <=> dTDP-4-oxo-6-deoxy-D-glucose + H2O (R06513, EC 4.2.1.46). Catalysed by dTDP-glucose 4,6-dehydratase: rffG (ACBO_05710).

Compounds on the reference map, across all species
D-Glucose 1-phosphate; dTDP-glucose; dTDP-4-amino-4,6-dideoxy-D-glucose; Acarbose; dTDP-4-oxo-6-deoxy-D-glucose; Validamycin A; 2-epi-5-epi-Valiolone; 2-epi-5-epi-Valiolone 7-phosphate; 5-epi-Valiolone 7-phosphate; 5-epi-Valiolone; 2-Keto-5-epi-valiolone; Valienone; Valienone 7-phosphate; Salbostatin; Cetoniacytone A; Validoxylamine A; alpha-D-Sedoheptulopyranose 7-phosphate; Acarbose 7IV-phosphate; 5-epi-Valiolol 7-phosphate; 1-epi-Valienol 7-phosphate; 1,7-Diphospho-1-epi-valienol; NDP-1-epi-valienol 7-phosphate; dTDP-acarviose-7-phosphate; 1-epi-Valienol 1-phosphate; NDP-1-epi-valienol; Salbostatin 6'-phosphate; Validamine 7-phosphate; Validone 7-phosphate; Validoxylamine A 7'-phosphate; 2-Amino-5-epi-valiolone; 2-Aminovalienone; Cetoniacytone B; Validamycin B; Valienol 1-phosphate; GDP-valienol; Valienol 7-phosphate

Related pathways
Pentose phosphate pathway; Amino sugar and nucleotide sugar metabolism
